MapMan bin: Protein biosynthesis > ribosome biogenesis > rRNA biosynthesis > ITS1 rRNA removal > pre-rRNA processing endonuclease (NOB1)
Species: Lolium perenne
Database: MapMan bin assignment (PLAZA 5.0)
Identifier: 17.1.1.8.3
Parent bin: Protein biosynthesis > ribosome biogenesis > rRNA biosynthesis > ITS1 rRNA removal

Genes assigned to this bin (1):
- V3.Lp_chr6_0G2456
